Fatty acid beta-oxidation in Algoriphagus boseongensis

Class: Lipid metabolism. Proteins placed by automatic annotation (unreviewed entries).

Member: 3-hydroxyacyl-CoA dehydrogenase (EC 1.1.1.35). Genes: DFQ04_1717 (A0A4R6T511)
  a (3S)-3-hydroxyacyl-CoA + NAD(+) = a 3-oxoacyl-CoA + NADH + H(+) [RHEA:22432]
